L-leucine biosynthesis in Stieleria varia

Class: Amino-acid biosynthesis. Proteins placed by automatic annotation (unreviewed entries).

Sub-pathway: L-leucine from 3-methyl-2-oxobutanoate
Step 1 of 4: 2-isopropylmalate synthase (EC 2.3.3.13). Genes: leuA_1 (Pla52n_48390, A0A5C6AFW7)
  3-methyl-2-oxobutanoate + acetyl-CoA + H2O = (2S)-2-isopropylmalate + CoA + H(+) [RHEA:21524]
Step 2 of 4: 3-isopropylmalate dehydratase (EC 4.2.1.33). Genes: leuC (Pla52n_25870, A0A5C6AX10), leuD1 (Pla52n_25860, A0A5C6B2C2)
  (2R,3S)-3-isopropylmalate = (2S)-2-isopropylmalate [RHEA:32287]
Step 3 of 4: 3-isopropylmalate dehydrogenase (EC 1.1.1.85). Genes: leuB (Pla52n_35500, A0A5C6AS22)
  (2R,3S)-3-isopropylmalate + NAD(+) = 4-methyl-2-oxopentanoate + CO2 + NADH [RHEA:32271]
Step 4 of 4: branched-chain-amino-acid transaminase (EC 2.6.1.42). Genes: ilvE (Pla52n_53380, A0A5C6A563)
  L-leucine + 2-oxoglutarate = 4-methyl-2-oxopentanoate + L-glutamate [RHEA:18321]
  L-isoleucine + 2-oxoglutarate = (S)-3-methyl-2-oxopentanoate + L-glutamate [RHEA:24801]
  L-valine + 2-oxoglutarate = 3-methyl-2-oxobutanoate + L-glutamate [RHEA:24813]
